# Cysteine and methionine metabolism - Actinoplanes oblitus
KEGG pathway aou00270
Organism: Actinoplanes oblitus (Prokaryotes > Bacteria > Actinomycetota > Actinoplanes)
Projected from a reference pathway through KEGG orthologs, so not all of it need apply to this organism.
Class: Metabolism > Amino acid metabolism

Cysteine and methionine are sulfur-containing amino acids. Cysteine is synthesized from serine through different pathways in different organism groups. In bacteria and plants, cysteine is converted from serine (via acetylserine) by transfer of hydrogen sulfide. In animals, methionine-derived homocysteine is used as sulfur source and its condensation product with serine (cystathionine) is converted to cysteine. Cysteine is metabolized to pyruvate in multiple routes. Methionine is an essential amino acid, which animals cannot synthesize. In bacteria and plants, methionine is synthesized from aspartate. S-Adenosylmethionine (SAM), synthesized from methionine and ATP, is a methyl group donor in many important transfer reactions including DNA methylation for regulation of gene expression. SAM may also be used to regenerate methionine in the methionine salvage pathway.

Cysteine biosynthesis, homocysteine + serine => cysteine (module M00338, complete in this genome):
(1) L-Serine + L-Homocysteine => L-Cystathionine. L-Serine + L-Homocysteine <=> L-Cystathionine + H2O (R01290, EC 4.2.1.22). Catalysed by cystathionine beta-synthase: ACTOB_000788.
(2) L-Cystathionine <=> L-Cysteine. L-Cystathionine + H2O <=> L-Cysteine + Ammonia + 2-Oxobutanoate (R01001, EC 4.4.1.1). Catalysed by cystathionine gamma-lyase: ACTOB_007618.

Methionine biosynthesis, aspartate => homoserine => methionine (module M00017, partly present):
(1) L-Aspartate => 4-Phospho-L-aspartate. ATP + L-Aspartate <=> ADP + 4-Phospho-L-aspartate (R00480, EC 2.7.2.4). Catalysed by aspartate kinase: ACTOB_008462.
(2) 4-Phospho-L-aspartate => L-Aspartate 4-semialdehyde. L-Aspartate 4-semialdehyde + Orthophosphate + NADP+ <=> 4-Phospho-L-aspartate + NADPH + H+ (R02291, EC 1.2.1.11). Catalysed by aspartate-semialdehyde dehydrogenase: ACTOB_008461, ACTOB_001521.
(3) L-Aspartate 4-semialdehyde <=> L-Homoserine. L-Homoserine + NAD+ <=> L-Aspartate 4-semialdehyde + NADH + H+ (R01773, EC 1.1.1.3). Catalysed by homoserine dehydrogenase: ACTOB_007759. Alternatively: L-Homoserine + NADP+ <=> L-Aspartate 4-semialdehyde + NADPH + H+ (R01775, EC 1.1.1.3). Catalysed by homoserine dehydrogenase: ACTOB_007759.
(4) L-Homoserine <=> O-Succinyl-L-homoserine. Reaction R01777. No gene is listed for this step.
(5) O-Succinyl-L-homoserine => L-Cystathionine. O-Succinyl-L-homoserine + L-Cysteine <=> L-Cystathionine + Succinate (R03260, EC 2.5.1.48). Catalysed by cystathionine gamma-synthase: ACTOB_000802.
(6) From the product of step 3: L-Homoserine => O-Phospho-L-homoserine. ATP + L-Homoserine <=> ADP + O-Phospho-L-homoserine (R01771, EC 2.7.1.39). Catalysed by homoserine kinase: thrB (ACTOB_007753).
(7) O-Phospho-L-homoserine => L-Cystathionine. Reaction R13363. No gene is listed for this step.
(8) L-Cystathionine => L-Homocysteine. L-Cystathionine + H2O <=> L-Homocysteine + Ammonia + Pyruvate (R01286, EC 4.4.1.13). Catalysed by cysteine-S-conjugate beta-lyase: ACTOB_003464.
(9) L-Homocysteine => L-Methionine. 5-Methyltetrahydrofolate + L-Homocysteine <=> Tetrahydrofolate + L-Methionine (R00946, EC 2.1.1.13). Catalysed by 5-methyltetrahydrofolate--homocysteine methyltransferase: metH (ACTOB_001901).

Methionine degradation (module M00035, partly present):
(1) L-Methionine => S-Adenosyl-L-methionine. Orthophosphate + Diphosphate + S-Adenosyl-L-methionine <=> ATP + L-Methionine + H2O (R00177, EC 2.5.1.6). Catalysed by S-adenosylmethionine synthetase: metK (ACTOB_006732).
(2) S-Adenosyl-L-methionine => S-Adenosyl-L-homocysteine. Reaction R04858. No gene is listed for this step.
(3) S-Adenosyl-L-homocysteine => L-Homocysteine. S-Adenosyl-L-homocysteine + H2O <=> Adenosine + L-Homocysteine (R00192, EC 3.13.2.1). Catalysed by adenosylhomocysteinase: ahcY (ACTOB_000436).
(4) L-Serine + L-Homocysteine => L-Cystathionine. Reaction R01290 (ACTOB_000788), as in step 1 of module M00338.

Further reactions:
* S-Adenosyl-L-methionine => S-Adenosylmethioninamine. S-Adenosyl-L-methionine + H+ <=> S-Adenosylmethioninamine + CO2 (R00178, EC 4.1.1.50). Catalysed by S-adenosylmethionine decarboxylase: ACTOB_000987.
* 5'-Methylthioadenosine => S-Methyl-5-thio-D-ribose 1-phosphate. 5'-Methylthioadenosine + Orthophosphate <=> Adenine + S-Methyl-5-thio-D-ribose 1-phosphate (R01402, EC 2.4.2.28). Catalysed by 5'-methylthioadenosine phosphorylase: ACTOB_000929.
* S-Methyl-5-thio-D-ribose 1-phosphate <=> S-Methyl-5-thio-D-ribulose 1-phosphate (R04420, EC 5.3.1.23). Catalysed by methylthioribose-1-phosphate isomerase: mtnA (ACTOB_008490).
* O-Acetyl-L-serine + Hydrogen sulfide => L-Cysteine. O-Acetyl-L-serine + Hydrogen sulfide <=> L-Cysteine + Acetate (R00897, EC 2.5.1.47). Catalysed by cysteine synthase: ACTOB_000202.
* L-Methionine => Methanethiol. L-Methionine + H2O <=> Methanethiol + Ammonia + 2-Oxobutanoate (R00654, EC 4.4.1.11). Catalysed by methionine-gamma-lyase: ACTOB_000864, ACTOB_002658.
* O-Acetyl-L-homoserine => L-Homocysteine. O-Acetyl-L-homoserine + Thiosulfate + Thioredoxin + H+ <=> L-Homocysteine + Sulfite + Thioredoxin disulfide + Acetate (R02026). Catalysed by cystathionine gamma-synthase: ACTOB_000802.
* O-Acetyl-L-homoserine => L-Cystathionine. O-Acetyl-L-homoserine + L-Cysteine <=> L-Cystathionine + Acetate (R03217, EC 2.5.1.48). Catalysed by cystathionine gamma-synthase: ACTOB_000802.
* O-Succinyl-L-homoserine => 2-Oxobutanoate. O-Succinyl-L-homoserine + H2O <=> 2-Oxobutanoate + Succinate + Ammonia (R00999, EC 2.5.1.48). Catalysed by cystathionine gamma-synthase: ACTOB_000802.
* 2-Oxobutanoate <=> (S)-2-Aminobutanoate. (S)-2-Aminobutanoate + 2-Oxoglutarate <=> 2-Oxobutanoate + L-Glutamate (R10991, EC 2.6.1.42). Catalysed by branched-chain amino acid aminotransferase: ACTOB_007646.
* (S)-2-Aminobutanoate => gamma-L-Glutamyl-L-2-aminobutyrate. ATP + L-Glutamate + (S)-2-Aminobutanoate <=> ADP + Orthophosphate + gamma-L-Glutamyl-L-2-aminobutyrate (R10993, EC 6.3.2.2). Catalysed by glutamate---cysteine ligase: egtA (ACTOB_006698), ACTOB_002286.
* O-Succinyl-L-homoserine => L-Homocysteine. O-Succinyl-L-homoserine + Hydrogen sulfide <=> L-Homocysteine + Succinate (R01288, EC 2.5.1.48). Catalysed by cystathionine gamma-synthase: ACTOB_000802.
* L-Cysteine <=> Pyruvate. L-Cysteine + H2O <=> Hydrogen sulfide + Pyruvate + Ammonia (R00782, EC 4.4.1.1, 4.4.1.13). Catalysed by cystathionine gamma-lyase: ACTOB_007618; cysteine-S-conjugate beta-lyase: ACTOB_003464.
* 3-Sulfino-L-alanine => 3-Sulfinylpyruvate. 3-Sulfino-L-alanine + 2-Oxoglutarate <=> 3-Sulfinylpyruvate + L-Glutamate (R02619, EC 2.6.1.1). Catalysed by aspartate aminotransferase: ACTOB_003016.
* Mercaptopyruvate => Pyruvate. Mercaptopyruvate + Thioredoxin <=> Hydrogen sulfide + Pyruvate + Thioredoxin disulfide (R03105, EC 2.8.1.2). Catalysed by thiosulfate/3-mercaptopyruvate sulfurtransferase: ACTOB_008311, ACTOB_000022, ACTOB_000593.
* L-Cysteine <=> Mercaptopyruvate. L-Cysteine + 2-Oxoglutarate <=> Mercaptopyruvate + Glutamate (R00896, EC 2.6.1.1). Catalysed by aspartate aminotransferase: ACTOB_003016.
* L-Cysteate <=> 3-Sulfopyruvate. L-Cysteate + 2-Oxoglutarate <=> 3-Sulfopyruvate + L-Glutamate (R02433, EC 2.6.1.1). Catalysed by aspartate aminotransferase: ACTOB_003016.
* L-Cystine => Thiocysteine. L-Cystine + H2O <=> Pyruvate + Ammonia + Thiocysteine (R02408, EC 4.4.1.1, 4.4.1.13). Catalysed by cystathionine gamma-lyase: ACTOB_007618; cysteine-S-conjugate beta-lyase: ACTOB_003464.
* L-Serine => Dehydroalanine. L-Serine <=> Dehydroalanine + H2O (R00590, EC 4.3.1.17). Catalysed by L-serine dehydratase: ACTOB_005333.
* O-Phospho-L-serine <=> 3-Phosphonooxypyruvate. O-Phospho-L-serine + 2-Oxoglutarate <=> 3-Phosphonooxypyruvate + L-Glutamate (R04173, EC 2.6.1.52). Catalysed by phosphoserine aminotransferase: serC (ACTOB_000338).
* 3-Phosphonooxypyruvate <=> 3-Phospho-D-glycerate. 3-Phospho-D-glycerate + NAD+ <=> 3-Phosphonooxypyruvate + NADH + H+ (R01513, EC 1.1.1.95). Catalysed by D-3-phosphoglycerate dehydrogenase / 2-oxoglutarate reductase: serA (ACTOB_007649), serA (ACTOB_001103).
* O-Phospho-L-serine => L-Cysteine. O-Phospho-L-serine + Hydrogen sulfide <=> L-Cysteine + Orthophosphate (R07274, EC 2.5.1.47). Catalysed by cysteine synthase: ACTOB_000202.
* O-Acetyl-L-serine => S-Sulfo-L-cysteine. O-Acetyl-L-serine + Thiosulfate <=> S-Sulfo-L-cysteine + Acetate (R03132, EC 2.5.1.144). Catalysed by S-sulfo-L-cysteine synthase (O-acetyl-L-serine-dependent): ACTOB_006314.
* (2R)-3-Sulfolactate <=> 3-Sulfopyruvate. (2R)-3-Sulfolactate + NAD+ <=> 3-Sulfopyruvate + NADH + H+ (R07136, EC 1.1.1.37). Catalysed by malate dehydrogenase: ACTOB_002384.

Compounds on the reference map, across all species:
S-Adenosyl-L-methionine; S-Adenosyl-L-homocysteine; Pyruvate; L-Alanine; L-Aspartate; Glutathione; Sulfate; L-Serine; L-Methionine; Sulfite; L-Cysteine; 2-Oxobutanoate; L-Homocysteine; 5'-Methylthioadenosine; 3-Phospho-D-glycerate; L-Homoserine; Hydrogen sulfide; Methanethiol; L-Aspartate 4-semialdehyde; L-Cystine; L-Cysteate; 3-Sulfino-L-alanine; D-Cysteine; Mercaptopyruvate; O-Acetyl-L-serine; O-Phospho-L-serine; O-Acetyl-L-homoserine; O-Succinyl-L-homoserine; S-Adenosylmethioninamine; 4-Methylthio-2-oxobutanoic acid; 1-Aminocyclopropane-1-carboxylate; L-Homocystine; Thiocysteine; Dehydroalanine; L-Cystathionine; (S)-2-Aminobutanoate; L-Methionine S-oxide; 4-Phospho-L-aspartate; 5-Methylthio-D-ribose; N-Formylmethionine; 3-Phosphonooxypyruvate; S-Inosyl-L-homocysteine; S-Ribosyl-L-homocysteine; S-Methyl-5-thio-D-ribose 1-phosphate; S-Methyl-5-thio-D-ribulose 1-phosphate; Nicotianamine; Aminoacyl-L-methionine; S-Glutathionyl-L-cysteine; 3-Sulfinylpyruvate; 3-Sulfopyruvate; 3-Mercaptolactate; S-Sulfo-L-cysteine; Ethylene; 3-(Methylthio)propanoate; Sulfur dioxide; 1-Deoxy-D-xylulose 5-phosphate; HSO3-; (S)-3-Sulfolactate; (2R)-3-Sulfolactate; 1,2-Dihydroxy-5-(methylthio)pent-1-en-3-one; 2,3-Diketo-5-methylthiopentyl-1-phosphate; 2-Hydroxy-3-keto-5-methylthiopentenyl-1-phosphate; N-Acyl-L-homoserine lactone; 5'-S-Methyl-5'-thioinosine; gamma-L-Glutamyl-L-2-aminobutyrate; Ophthalmate; S-Methyl-1-thio-D-xylulose 5-phosphate

Modules complete in this genome:
* Cysteine biosynthesis, homocysteine + serine => cysteine (M00338)

Related pathways:
* Glycolysis / Gluconeogenesis; Alanine, aspartate and glutamate metabolism; Glycine, serine and threonine metabolism; Valine, leucine and isoleucine biosynthesis; Taurine and hypotaurine metabolism; Glutathione metabolism; Pyruvate metabolism; Propanoate metabolism; Pantothenate and CoA biosynthesis; Terpenoid backbone biosynthesis; Sulfur metabolism
